AGORA2 Fusobacterium ulcerans 12 1B, a genome-scale metabolic model of Fusobacterium ulcerans 12 1B: subsystems with one or two reactions

Toluene degradation
- (Hydroxymethylphenyl)succinyl-CoA + NAD+ <-> Benzoylsuccinyl-CoA + H+ + NADH in the cytosol. (3S)-3-Hydroxyacyl-CoA:NAD+ oxidoreductase, encoded by C4N20_RS08885 or HMPREF0402_RS10670.
- 4-Methylmuconolactone <-> 3-Methylmuconolactone in the cytosol. 4-Carboxymethyl-4-methylbut-2-en-1,4-olide methylmutase, encoded by WP_008697041.1.

Carbon fixation pathways in prokaryotes
- 3-hydroxypropanoyl-CoA(4-) <-> H2O + acryloyl-CoA(4-) in the cytosol. 3-Hydroxypropionyl-CoA hydro-lyase, encoded by C4N20_RS10250 or WP_008697005.1 or C4N20_RS11795.

Glycine, serine and threonine metabolism
- 2-Aminobut-2-enoate + H2O <-> 2-Oxobutanoate + Ammonium in the cytosol. 2-Aminobut-2-enoate aminohydrolase (spontaneous), encoded by WP_008697125.1 or HMPREF0402_RS07685 or WP_008695708.1.

Plant polysaccharide degradation
- Apigenin 7-O-beta-D-glucoside + UDP-apiose <-> Apigenin 7-O-[beta-D-apiosyl-(1->2)-beta-D-glucoside] + H+ + UDP in the cytosol. UDP-apiose:apigenin 7-O-beta-D-glucoside 2-O-beta-D-apiofuranosyltransferase, encoded by HMPREF0402_RS04440.
- Benzaldehyde cyanohydrin + Vicianose <-> H2O + (R)-Vicianin in the cytosol. Vicianin hydrolase, encoded by HMPREF0402_RS00210 or HMPREF0402_RS12670.

Phosphonate and phosphinate metabolism
- (2-Aminoethyl)phosphonate + Pyruvate -> L-alanine + Phosphonoacetaldehyde in the cytosol. 2 aminoethylphosphonate pyruvate transaminase (EC 2.6.1.37), encoded by HMPREF0402_RS04090.

Tetrahydrobiopterin metabolism
- H2O + H+ + Sepiapterin <-> Ammonium + Xanthopterin-B2 in the cytosol. Sepiapterin aminohydrolase, encoded by HMPREF0402_RS16780.
- GTP + H2O -> 7,8-dihydroneopterin 3-triphosphate(4-) + Formate + H+ in the cytosol. GTP Cyclohydrolase I (EC 3.5.4.16), encoded by 457404.5.2857_1.peg.

Atrazine degradation
- Biuret + H2O <-> Allophanate + Ammonium in the cytosol. biuret amidohydrolase, encoded by WP_016361714.1 or WP_008697625.1 or HMPREF0402_RS10200.
- Biuret + H2O + H+ <-> CO2 + Ammonium + Urea in the cytosol. Biuret amidohydrolase, encoded by HMPREF0402_RS10200 or WP_008697625.1 or WP_016361714.1.

Steroid metabolism
- 25(S)-trihydroxycoprostanoyl-CoA + NAD+ <-> 3a,7a-Dihydroxy-5b-24-oxocholestanoyl-CoA + H+ + NADH in the cytosol. 3alpha,7alpha,24-trihydroxy-5beta-cholestanoyl-CoA oxidoreductase (NAD), encoded by C4N20_RS08885 or HMPREF0402_RS10670.
- 3beta-hydroxyandrost-5-en-17-one 3-sulfate(1-) + H2O -> 3beta-hydroxyandrost-5-en-17-one + H+ + sulfate in the cytosol. Steryl-Sulfatase (EC 3.1.6.2), encoded by HMPREF0402_RS15610 or HMPREF0402_RS06395.

Benzoate degradation
- 4-Carboxy-2-hydroxymuconate semialdehyde + H2O <-> 4-Carboxy-2-oxo-4-pentenoate + Formate + H+ in the cytosol. 4-Carboxy-2-hydroxymuconate semialdehyde Hydrolase, encoded by HMPREF0402_RS08220.
- 5-Oxo-4,5-dihydrofuran-2-acetate + H2O -> 3-Oxoadipate + H+ in the cytosol. 3-oxoadipate enol-lactone hydrolase (EC 3.1.1.24), encoded by HMPREF0402_RS05685.

Nicotine degradation
- 2,6-Dihydroxypseudooxynicotine + H2O <-> 2,6-Dihydroxypyridine + 4-Methylaminobutyrate + H+ in the cytosol. 2,6-dihydroxypseudooxynicotine hydrolase, encoded by HMPREF0402_RS08220.

Squalene and cholesterol synthesis
- Farnesyl diphosphate <-> alpha-Farnesene + Diphosphate in the cytosol. (2E,6E)-farnesyl-diphosphate diphosphate-lyase(alpha-farnesene-forming), encoded by WP_008698665.1 or HMPREF0402_RS15875.
- ATP + (R)-mevalonate -> (R)-5-phosphonatomevalonate(3-) + ADP + H+ in the cytosol. Mevalonate Kinase (ATP) Cytosol, encoded by C4N20_RS04685 or HMPREF0402_RS15855.

tRNA Charging
- L-Glutamyl-tRNA(Glu) + H+ + NADPH -> L-Glutamate 1-semialdehyde + NADP+ + tRNA (Glu) in the cytosol. glutamyl-tRNA reductase (EC 1.2.1.70), encoded by hemA or HMPREF0402_RS16870.
- ATP + L-glutamate + tRNA (Glu) -> AMP + L-Glutamyl-tRNA(Glu) + Diphosphate in the cytosol. Glutamyl-tRNA synthetase (EC 6.1.1.17), encoded by HMPREF0402_RS13550.

Nitrogen metabolism
- H2O + NAD+ + Ammonium <-> 2 H+ + Hydroxylamine + NADH in the cytosol. NADH:hydroxylamine oxidoreductase, encoded by HMPREF0402_RS17120 or hcp or HMPREF0402_RS11435 or WP_016361862.1.
- 16 ATP + 8 Reduced ferredoxin + 16 H2O + 2 Nitrogen -> 16 ADP + 8 Oxidized ferredoxin + 2 Hydrogen + 12 H+ + 4 Ammonium + 16 phosphate in the cytosol. Nitrogenase (EC 1.19.6.1), encoded by HMPREF0402_RS14070.

Xylene degradation
- 2-Hydroxy-6-oxo-7-methylocta-2,4-dienoate + H2O <-> H+ + Isobutyrate, 2-Methylpropanoate + 2-Oxopent-4-enoate in the cytosol. 2-Hydroxy-6-oxo-7-methylocta-2,4-dienoate acylhydrolase, encoded by HMPREF0402_RS08220.
- Acetate + H+ + 2-Oxopent-4-enoate <-> 2-Hydroxy-6-oxo-hept-2,4-dienoate + H2O in the cytosol. 2-hydroxymuconic semi-aldehyde (m-xylene), encoded by HMPREF0402_RS08220.

Arachidonic acid metabolism
- 5(S)-HPETE(1-) + 2 Reduced glutathione -> 5(S)-HETE + Oxidized glutathione + H2O in the cytosol. Glutathione Peroxidase (EC 1.11.1.9), encoded by WP_008699186.1.

Bile acid synthesis
- 3a,7a-Dihydroxy-5b-24-oxocholestanoyl-CoA + CoA -> chenodeoxycholoyl coenzyme a + Propanoyl-CoA in the cytosol. Propanoyl Coenzyme A C-Acyltransferase cytosolic, encoded by HMPREF0402_RS13505.
- NAD+ + 5beta-cholestane-3alpha,7alpha,26-triol <-> H+ + NADH + 3alpha,7alpha-dihydroxy-5beta-cholestan-26-al in the cytosol. Alcohol Dehydrogenase Bile Acid Biosynthesis, encoded by HMPREF0402_RS13675 or WP_008698064.1 or WP_008699199.1 or HMPREF0402_RS03125 or HMPREF0402_RS12145.

Biosynthesis of siderophore group nonribosomal peptides
- H2O + Isochorismate -> 2,3-Dihydro-2,3-dihydroxybenzoate + Pyruvate in the cytosol. isochorismatase (EC 3.3.2.1), encoded by HMPREF0402_RS00225.
- Isochorismate -> Pyruvate + Salicylic acid, o-Hydroxybenzoic acid in the cytosol. Isochorismate pyruvate-lyase (salicylate-forming) (EC 4.1.99.-), encoded by HMPREF0402_RS01245 or HMPREF0402_RS01250 or WP_008696469.1.

Taurine and hypotaurine metabolism
- L-cysteate(1-) + H+ -> CO2 + Taurine in the cytosol. 3-Sulfoalanine Carboxy-Lyase (EC 4.1.1.15, 4.1.1.29), encoded by HMPREF0402_RS08040 or WP_008697850.1.

Histone phosphorylation
- Protein serine <-> [Protein]-D-serine in the cytosol. [Protein]-L-serine epimerase, encoded by murI or WP_008696303.1 or HMPREF0402_RS04165 or HMPREF0402_RS01930 or HMPREF0402_RS13585 or murI.
- ATP + Protein histidine -> ADP + H+ + Protein N-pros-phosphohistidine in the cytosol. ATP:protein-L-histidine N(pi)-phosphotransferase, encoded by HMPREF0402_RS09985 or WP_008697708.1.

Limonene and pinene degradation
- cis-2-Methyl-5-isopropylhexa-2,5-dienal + H2O + NAD+ <-> cis-2-Methyl-5-isopropylhexa-2,5-dienoic acid + 2 H+ + NADH in the cytosol. cis-2-Methyl-5-isopropylhexa-2,5-dienal dehydrogenase, encoded by WP_008696884.1 or HMPREF0402_RS00460 or HMPREF0402_RS06640 or WP_008696623.1.
- H2O + NAD+ + trans-2-Methyl-5-isopropylhexa-2,5-dienal <-> 2 H+ + NADH + trans-2-Methyl-5-isopropylhexa-2,5-dienoic acid in the cytosol. trans-2-Methyl-5-isopropylhexa-2,5-dienal dehydrogenase, encoded by HMPREF0402_RS00460 or WP_008696884.1 or HMPREF0402_RS06640 or WP_008696623.1.

Primary amine metabolism
- H2O + N-Methyl-2-oxoglutaramate <-> 2-Oxoglutarate + methylammonium in the cytosol. N-Methyl-2-oxoglutaramate methylamidohydrolase, encoded by WP_008698841.1 or C4N20_RS04395.

Naphthalene degradation
- 2-Methylnaphthalene + Fumarate -> Naphthyl-2-methyl-succinic acid in the cytosol. Spore photoproduct lyase (EC 4.1.99.-), encoded by WP_008696469.1 or HMPREF0402_RS01250 or HMPREF0402_RS01245.

Oxalate metabolism
- ATP + CoA + H+ + oxalate(2-) <-> AMP + oxalyl-CoA + Diphosphate in the cytosol. Oxalate:CoA ligase (AMP-forming) (EC 6.2.1.8), encoded by HMPREF0402_RS08265.

Cyanoamino acid metabolism
- (Z)-Phenylacetaldehyde oxime <-> Benzyl cyanide + H2O in the cytosol. (Z)-phenylacetaldehyde-oxime hydro-lyase, encoded by WP_008696327.1 or WP_008695446.1 or HMPREF0402_RS06275 or C4N20_RS08165 or WP_005977334.1 or HMPREF0402_RS05275 or HMPREF0402_RS01735.

Aminophosphonate metabolism
- H2O + Phosphonoacetaldehyde -> Acetaldehyde + phosphate in the cytosol. phosphonoacetaldehyde hydrolase (EC 3.11.1.1), encoded by HMPREF0402_RS04095 or WP_008695741.1.

CoA catabolism
- H2O + pantetheine -> cysteaminium + (R)-Pantothenate in the cytosol. (R)-Pantetheine Amidohydrolase (EC 3.5.1.92), encoded by WP_008696443.1 or WP_008698873.1 or WP_008698715.1.

Oxidative phosphorylation
- H2O + Diphosphate -> H+ + 2 phosphate in the cytosol. Inorganic Diphosphatase (EC 3.6.1.1), encoded by HMPREF0402_RS00795 or (C4N20_RS03750 or WP_008697573.1).

Isoquinoline alkaloid biosynthesis
- 1,2-Dehydroreticulinium + NADPH <-> NADP+ + (R)-Reticuline in the cytosol. (R)-reticuline:NADP+ oxidoreductase, encoded by WP_008698420.1 or WP_008699349.1 or WP_008698115.1.
- S-Adenosyl-L-methionine + Phospholipid olefinic fatty acid <-> S-Adenosyl-L-homocysteine + H+ + Phospholipid methylene fatty acid in the cytosol. S-Adenosyl-L-methionine:unsaturated-phospholipid methyltransferase, encoded by WP_008699637.1 or HMPREF0402_RS14815.

Carbon fixation in photosynthetic organisms
- H2O + Sedoheptulose 1,7-bisphosphate -> phosphate + Sedoheptulose 7-phosphate in the cytosol. Sedoheptulose 1,7-bisphosphate 1-phosphohydrolase, encoded by C4N20_RS13500.

Selenoamino acid metabolism
- H2O + Se-Adenosylselenohomocysteine -> Adenosine + Selenohomocysteine in the cytosol. Se-Adenosylselenohomocysteine Hydrolase (EC 3.3.1.1), encoded by HMPREF0402_RS00225.
- ATP + H2O + Selenide -> AMP + phosphate + Selenophosphate in the cytosol. Selenophosphate Synthase (EC 2.7.9.3), encoded by HMPREF0402_RS09795.

ROS detoxification
- Hydrogen peroxide + Reduced thioredoxin -> 2 H2O + Oxidized thioredoxin in the cytosol. hydrogen peroxide reductase (thioredoxin) (EC 1.11.1.7), encoded by HMPREF0402_RS08745 or HMPREF0402_RS01680.

Others
- ATP + Dephospho-CoA + H+ <-> Adenine + 2-(5-triphosphoribosyl)-3-dephospho-CoA in the cytosol. triphosphoribosyl-dephospho-CoA synthase, encoded by upp or HMPREF0402_RS01650.
- H2O + Peptide-L-methionine + Oxidized thioredoxin <-> Peptide-L-methionine (R)-S-oxide + Reduced thioredoxin in the cytosol. Peptide-methionine thioredoxin-disulfide S-oxidoreductase, encoded by HMPREF0402_RS10535.

Unassigned
- ATP + D-glycerate -> 3-Phospho-D-glycerate + ADP + H+ in the cytosol. ATP:(R)-Glycerate 3-Phosphotransferase Ec:2.7.1.31, encoded by (HMPREF0402_RS01030 or C4N20_RS03520) or HMPREF0402_RS09970.